AGORA2 Paeniclostridium sordellii JGS444: Thiamine metabolism
Organism: Paeniclostridium sordellii JGS444
7 reactions and 10 genes.
Reactions are grouped by the subsystem they have in other AGORA2 strains.

reaction | equation | compartment | EC | gene rule | PMID
THZPSN: thiazole phosphate synthesis | ATP + L-cysteine + 1-deoxy-D-xylulose 5-phosphate + L-tyrosine => 4-Hydroxy-benzyl alcohol + 4-Methyl-5-(2-phosphoethyl)-thiazole + L-alanine + AMP + Carbon dioxide + Water + proton + Diphosphate | cytoplasm | - | unknown gene and (Paeniclostridium_sordellii_JGS444__.RAST.CDS.3158 or Paeniclostridium_sordellii_JGS444__.RAST.CDS.2910 or Paeniclostridium_sordellii_JGS444__.RAST.CDS.304 or Paeniclostridium_sordellii_JGS444__.RAST.CDS.1150 or Paeniclostridium_sordellii_JGS444__.RAST.CDS.3445) and unknown genes | -
TMPPP: thiamine-phosphate diphosphorylase | 2-Methyl-4-amino-5-hydroxymethylpyrimidine diphosphate + 4-Methyl-5-(2-phosphoethyl)-thiazole + proton => Diphosphate + Thiamin monophosphate | cytoplasm | 2.5.1.3 | Paeniclostridium_sordellii_JGS444__.RAST.CDS.537 | -
TMDPK: Thiamin Pyrophosphokinase (Ec 2.7.6.2) | ATP + Thiamin => AMP + proton + Thiamine diphosphate | cytoplasm | 2.7.6.2 | Paeniclostridium_sordellii_JGS444__.RAST.CDS.2521 | -
TMN: thiaminase | Water + Thiamin => 4-Amino-5-hydroxymethyl-2-methylpyrimidine + 4-Methyl-5-(2-hydroxyethyl)-thiazole + proton | cytoplasm | 3.5.99.2 | Paeniclostridium_sordellii_JGS444__.RAST.CDS.535 | -
HMPK1: hydroxymethylpyrimidine kinase (ATP) | 4-Amino-5-hydroxymethyl-2-methylpyrimidine + ATP => 4-Amino-2-methyl-5-phosphomethylpyrimidine + ADP + proton | cytoplasm | 2.7.1.49 | Paeniclostridium_sordellii_JGS444__.RAST.CDS.533 | -
PMPK: phosphomethylpyrimidine kinase | 4-Amino-2-methyl-5-phosphomethylpyrimidine + ATP => 2-Methyl-4-amino-5-hydroxymethylpyrimidine diphosphate + ADP | cytoplasm | 2.7.4.7 | Paeniclostridium_sordellii_JGS444__.RAST.CDS.533 | -
HETZK: hydroxyethylthiazole kinase | 4-Methyl-5-(2-hydroxyethyl)-thiazole + ATP => 4-Methyl-5-(2-phosphoethyl)-thiazole + ADP + proton | cytoplasm | 2.7.1.50 | Paeniclostridium_sordellii_JGS444__.RAST.CDS.534 | -